Methionine Metabolism in Moraxella osloensis CCUG 350
Subsystem of EMBL GEMs Moraxella osloensis CCUG 350, a genome-scale metabolic model of Moraxella osloensis CCUG 350. It holds 10 reactions and 8 genes.
The model file names no subsystems; reactions are grouped by the subsystem or pathway that their identifiers have in BiGG, VMH, KEGG or MetaCyc, so a group may be only a fragment of its pathway.

1. Adenosylhomocysteinase, EC 3.3.1.1
   S-Adenosyl-L-homocysteine + H2O ⇌ Adenosine + L-Homocysteine  (cytosol)
   Genes: WP_062330087.1

2. Methionine synthase, EC 2.1.1.13
   5-Methyltetrahydrofolate + L-Homocysteine → H+ + L-Methionine + 5,6,7,8-Tetrahydrofolate  (cytosol)
   Genes: metH [WP_082741414_1]

3. Methionine adenosyltransferase, EC 2.5.1.6
   ATP + H2O + L-Methionine → S-Adenosyl-L-methionine + Phosphate + Diphosphate  (cytosol)
   Genes: metK [WP_007115720_1]

4. Methionine oxidation (spontaneous)
   Hydrogen peroxide + L-Methionine → H2O + L-Methionine Sulfoxide  (cytosol)
   Genes: none (spontaneous)

5. L-methionine-S-oxide reductase, EC 1.8.4.14
   L-Methionine Sulfoxide + Reduced thioredoxin → H2O + L-Methionine + Oxidized thioredoxin  (cytosol)
   Genes: msrA [WP_062332856_1] or msrAB [WP_062334979_1]

6. Methionine oxidation 2 (spontaneous)
   Hydrogen peroxide + L-Methionine → H2O + L-methionine-R-sulfoxide  (cytosol)
   Genes: none (spontaneous)

7. L-methionine-R-sulfoxide reductase, EC 1.8.4.14
   L-methionine-R-sulfoxide + Reduced thioredoxin → H2O + L-Methionine + Oxidized thioredoxin  (cytosol)
   Genes: msrAB [WP_062334979_1]

8. METS, EC 2.1.1.13
   5-Methyltetrahydrofolate + L-Homocysteine → L-Methionine + 5,6,7,8-Tetrahydrofolate  (cytosol)
   Genes: metH [WP_082741414_1]

9. Homoserine O trans acetylase, EC 2.3.1.31
   Acetyl-CoA + L-Homoserine ⇌ CoA + O Acetyl L homoserine  (cytosol)
   Genes: metW [WP_062332622_1] and metX [WP_062334830_1]

10. O acetylhomoserine  thiol  lyase, EC 2.5.1.49
   Hydrogen sulfide + O Acetyl L homoserine → Acetate + H+ + L-Homocysteine  (cytosol)
   Genes: AXE82_RS05435 [WP_062332276_1]